One subsystem of EMBL GEMs Paraoerskovia marina DSM 21750, a genome-scale metabolic model of Paraoerskovia marina DSM 21750: 17 reactions and 14 genes.
The model file names no subsystems; reactions are grouped by the subsystem or pathway that their identifiers have in BiGG, VMH, KEGG or MetaCyc, so a group may be only a fragment of its pathway.

reaction | equation | compartment | EC | gene rule | PMID
Homoserine O trans acetylase | Acetyl-CoA + L-Homoserine ⇌ CoA + O Acetyl L homoserine | cytosol | 2.3.1.31 | WP_081829689.1 | -
O acetylhomoserine  thiol  lyase | Hydrogen sulfide + O Acetyl L homoserine → Acetate + H+ + L-Homocysteine | cytosol | 2.5.1.49 | - | -
Adenosylhomocysteinase | S-Adenosyl-L-homocysteine + H2O ⇌ Adenosine + L-Homocysteine | cytosol | 3.3.1.1 | WP_052367022.1 | -
Homocysteine S-methyltransferase | S-Adenosyl-L-methionine + L-Homocysteine → S-Adenosyl-L-homocysteine + H+ + L-Methionine | cytosol | 2.1.1.10 | WP_081829548.1 | -
Cytosine 5 methyltransferase | S-Adenosyl-L-methionine + Cytosine ⇌ S-Adenosyl-L-homocysteine + H+ + 5-Methylcytosine | cytosol | 2.1.1.37 | - | -
Methionine adenosyltransferase | ATP + H2O + L-Methionine → S-Adenosyl-L-methionine + Phosphate + Diphosphate | cytosol | 2.5.1.6 | WP_029253433.1 | -
Methionine oxidation (spontaneous) | Hydrogen peroxide + L-Methionine → H2O + L-Methionine Sulfoxide | cytosol | - | none (spontaneous) | -
L-methionine-S-oxide reductase | L-Methionine Sulfoxide + Reduced thioredoxin → H2O + L-Methionine + Oxidized thioredoxin | cytosol | 1.8.4.14 | (WP_029252460.1 and WP_029253060.1) or (WP_029253060.1 and WP_029253216.1) or (WP_029253060.1 and WP_029253856.1) | -
Methionine oxidation 2 (spontaneous) | Hydrogen peroxide + L-Methionine → H2O + L-methionine-R-sulfoxide | cytosol | - | none (spontaneous) | -
L-methionine-R-sulfoxide reductase | L-methionine-R-sulfoxide + Reduced thioredoxin → H2O + L-Methionine + Oxidized thioredoxin | cytosol | 1.8.4.14 | WP_029251972.1 or (WP_029251972.1 and WP_029253216.1) or (WP_029251972.1 and WP_029253856.1) | -
Methionine synthase | 5-Methyltetrahydrofolate + L-Homocysteine → H+ + L-Methionine + 5,6,7,8-Tetrahydrofolate | cytosol | 2.1.1.13 | WP_029253566.1 | -
Homoserine O-succinyltransferase | L-Homoserine + Succinyl-CoA → CoA + O-Succinyl-L-homoserine | cytosol | 2.3.1.46 | - | -
O-succinylhomoserine lyase (L-cysteine) | L-Cysteine + O-Succinyl-L-homoserine → L-Cystathionine + H+ + Succinate | cytosol | 2.5.1.48 | WP_043110038.1 or (WP_029251927.1 and WP_043110038.1) | -
Cystathionine g lyase | L-Cystathionine + H2O → 2-Oxobutanoate + L-Cysteine + Ammonium | cytosol | 4.4.1.1 | WP_043110038.1 | -
Cystathionine b-lyase | L-Cystathionine + H2O → L-Homocysteine + Ammonium + Pyruvate | cytosol | 4.4.1.8 | WP_029252881.1 or WP_081829635.1 | -
O-succinylhomoserine lyase (H2S) | Hydrogen sulfide + O-Succinyl-L-homoserine → H+ + L-Homocysteine + Succinate | cytosol | 2.5.1.48 | WP_043110038.1 | -
O succinylhomoserine lyase  elimination   reversible | H2O + O-Succinyl-L-homoserine → 2-Oxobutanoate + H+ + Ammonium + Succinate | cytosol | 4.2.99.9 | WP_043110038.1 or (WP_029251927.1 and WP_043110038.1) | -

Subsystem: Methionine Metabolism